Terpenoid backbone biosynthesis - Anaerotruncus colihominis
KEGG pathway acol00900
Organism: Anaerotruncus colihominis (Prokaryotes > Bacteria > Clostridia > Anaerotruncus)
The steps and any description are KEGG's general ones. This genome's genes are matched to them by orthology.
Class: Metabolism > Metabolism of terpenoids and polyketides

Terpenoids, also known as isoprenoids, are a large class of natural products consisting of isoprene (C5) units. There are two biosynthetic pathways, the mevalonate pathway and the non-mevalonate pathway or the MEP/DOXP pathway, for the terpenoid building blocks: isopentenyl diphosphate (IPP) and dimethylallyl diphosphate (DMAPP). The action of prenyltransferases then generates higher-order building blocks: geranyl diphosphate (GPP), farsenyl diphosphate (FPP), and geranylgeranyl diphosphate (GGPP), which are the precursors of monoterpenoids (C10), sesquiterpenoids (C15), and diterpenoids (C20), respectively. Condensation of these building blocks gives rise to the precursors of sterols (C30) and carotenoids (C40). The MEP/DOXP pathway is absent in higher animals and fungi, but in green plants the MEP/DOXP and mevalonate pathways co-exist in separate cellular compartments. The MEP/DOXP pathway, operating in the plastids, is responsible for the formation of essential oil monoterpenes and linalyl acetate, some sesquiterpenes, diterpenes, and carotenoids and phytol. The mevalonate pathway, operating in the cytosol, gives rise to triterpenes, sterols, and most sesquiterpenes.

## C5 isoprenoid biosynthesis, non-mevalonate pathway (module M00096, partly present)
(1) D-Glyceraldehyde 3-phosphate + Pyruvate <=> 1-Deoxy-D-xylulose 5-phosphate. Pyruvate + D-Glyceraldehyde 3-phosphate <=> 1-Deoxy-D-xylulose 5-phosphate + CO2 (R05636, EC 2.2.1.7). Catalysed by 1-deoxy-D-xylulose-5-phosphate synthase: dxs (K5I23_15190).
(2) 1-Deoxy-D-xylulose 5-phosphate => 2-C-Methyl-D-erythritol 4-phosphate. 2-C-Methyl-D-erythritol 4-phosphate + NADP+ <=> 1-Deoxy-D-xylulose 5-phosphate + NADPH + H+ (R05688, EC 1.1.1.267). Catalysed by 1-deoxy-D-xylulose-5-phosphate reductoisomerase: K5I23_15735.
(3) 2-C-Methyl-D-erythritol 4-phosphate => 4-(Cytidine 5'-diphospho)-2-C-methyl-D-erythritol. 2-C-Methyl-D-erythritol 4-phosphate + CTP <=> 4-(Cytidine 5'-diphospho)-2-C-methyl-D-erythritol + Diphosphate (R05633, EC 2.7.7.60). Catalysed by 2-C-methyl-D-erythritol 4-phosphate cytidylyltransferase: ispD (K5I23_16495).
(4) 4-(Cytidine 5'-diphospho)-2-C-methyl-D-erythritol => 2-Phospho-4-(cytidine 5'-diphospho)-2-C-methyl-D-erythritol. 4-(Cytidine 5'-diphospho)-2-C-methyl-D-erythritol + ATP <=> 2-Phospho-4-(cytidine 5'-diphospho)-2-C-methyl-D-erythritol + ADP (R05634, EC 2.7.1.148). Catalysed by 4-diphosphocytidyl-2-C-methyl-D-erythritol kinase: ispE (K5I23_12640).
(5) 2-Phospho-4-(cytidine 5'-diphospho)-2-C-methyl-D-erythritol => 2-C-Methyl-D-erythritol 2,4-cyclodiphosphate. 2-Phospho-4-(cytidine 5'-diphospho)-2-C-methyl-D-erythritol <=> 2-C-Methyl-D-erythritol 2,4-cyclodiphosphate + CMP (R05637, EC 4.6.1.12). Catalysed by 2-C-methyl-D-erythritol 2,4-cyclodiphosphate synthase: ispF (K5I23_16490).
(6) 2-C-Methyl-D-erythritol 2,4-cyclodiphosphate => 1-Hydroxy-2-methyl-2-butenyl 4-diphosphate. 2-C-Methyl-D-erythritol 2,4-cyclodiphosphate + 2 Reduced ferredoxin <=> 1-Hydroxy-2-methyl-2-butenyl 4-diphosphate + H2O + 2 Oxidized ferredoxin (R08689, EC 1.17.7.1). Catalysed by (E)-4-hydroxy-3-methylbut-2-enyl-diphosphate synthase: ispG (K5I23_15725). Alternatively: 1-Hydroxy-2-methyl-2-butenyl 4-diphosphate + H2O + Oxidized flavodoxin <=> 2-C-Methyl-D-erythritol 2,4-cyclodiphosphate + Reduced flavodoxin (R10859, EC 1.17.7.3). Catalysed by (E)-4-hydroxy-3-methylbut-2-enyl-diphosphate synthase: ispG.
(7) 1-Hydroxy-2-methyl-2-butenyl 4-diphosphate => Isopentenyl diphosphate. Reaction R05884. No gene is listed for this step.
(8) Isopentenyl diphosphate <=> Dimethylallyl diphosphate. Reaction R01123. No gene is listed for this step.

## C10-C20 isoprenoid biosynthesis, bacteria (module M00364, partly present)
(1) Dimethylallyl diphosphate + Isopentenyl diphosphate => Geranyl diphosphate. Dimethylallyl diphosphate + Isopentenyl diphosphate <=> Diphosphate + Geranyl diphosphate (R01658, EC 2.5.1.1). Catalysed by geranylgeranyl diphosphate synthase, type II: K5I23_15180.
(2) Geranyl diphosphate + Isopentenyl diphosphate => trans,trans-Farnesyl diphosphate. Geranyl diphosphate + Isopentenyl diphosphate <=> Diphosphate + trans,trans-Farnesyl diphosphate (R02003, EC 2.5.1.10). Catalysed by geranylgeranyl diphosphate synthase, type II: K5I23_15180.
(3) trans,trans-Farnesyl diphosphate + Isopentenyl diphosphate => Geranylgeranyl diphosphate. trans,trans-Farnesyl diphosphate + Isopentenyl diphosphate <=> Diphosphate + Geranylgeranyl diphosphate (R02061, EC 2.5.1.29). Catalysed by geranylgeranyl diphosphate synthase, type II: K5I23_15180.

## Further reactions
- Acetyl-CoA <=> Acetoacetyl-CoA. 2 Acetyl-CoA <=> CoA + Acetoacetyl-CoA (R00238, EC 2.3.1.9). Catalysed by acetyl-CoA C-acetyltransferase: K5I23_14110.
- trans,trans-Farnesyl diphosphate => di-trans,poly-cis-Undecaprenyl diphosphate. trans,trans-Farnesyl diphosphate + 8 Isopentenyl diphosphate <=> di-trans,poly-cis-Undecaprenyl diphosphate + 8 Diphosphate (R06447, EC 2.5.1.31). Catalysed by undecaprenyl diphosphate synthase: K5I23_15745.
